Pyrimidine metabolism - Mycoplasma seminis
KEGG pathway mses00240
Organism: Mycoplasma seminis (Prokaryotes > Bacteria > Mycoplasmatota > Mycoplasma)
Genes are placed on KEGG's reference pathway by orthology. The organism may not use every step.
Class: Metabolism > Nucleotide metabolism

Reactions
  dTMP => dTDP. ATP + dTMP <=> ADP + dTDP (R02094, EC 2.7.4.9). Catalysed by dTMP kinase: tmk (Q8852_00995).
  UMP <=> UDP. ATP + UMP <=> ADP + UDP (R00158, EC 2.7.4.22). Catalysed by uridylate kinase: pyrH (Q8852_01030).
  Uracil => UMP. UMP + Diphosphate <=> Uracil + 5-Phospho-alpha-D-ribose 1-diphosphate (R00966, EC 2.4.2.9). Catalysed by uracil phosphoribosyltransferase: upp (Q8852_04390).
  Uridine <=> Uracil. Uridine + Orthophosphate <=> Uracil + alpha-D-Ribose 1-phosphate (R01876, EC 2.4.2.2). Catalysed by pyrimidine-nucleoside phosphorylase: Q8852_02440.
  dUMP => dUDP. ATP + dUMP <=> ADP + dUDP (R02098, EC 2.7.4.9). Catalysed by dTMP kinase: tmk.
  Deoxyuridine <=> Uracil. Deoxyuridine + Orthophosphate <=> Uracil + 2-Deoxy-D-ribose 1-phosphate (R02484, EC 2.4.2.2). Catalysed by pyrimidine-nucleoside phosphorylase: Q8852_02440.
  Thymidine <=> Thymine + 2-Deoxy-D-ribose 1-phosphate. Thymidine + Orthophosphate <=> Thymine + 2-Deoxy-D-ribose 1-phosphate (R01570, EC 2.4.2.2). Catalysed by pyrimidine-nucleoside phosphorylase: Q8852_02440.
  Cytosine <=> Cytidine. Cytidine + Orthophosphate <=> Cytosine + alpha-D-Ribose 1-phosphate (R02296, EC 2.4.2.2). Catalysed by pyrimidine-nucleoside phosphorylase: Q8852_02440.
  CMP <=> CDP. ATP + CMP <=> ADP + CDP (R00512, EC 2.7.4.25). Catalysed by CMP/dCMP kinase: cmk (Q8852_00950).
  dCMP <=> dCDP. ATP + dCMP <=> ADP + dCDP (R01665, EC 2.7.4.25). Catalysed by CMP/dCMP kinase: cmk.
  Deoxycytidine => Deoxyuridine. Deoxycytidine + H2O <=> Deoxyuridine + Ammonia (R02485, EC 3.5.4.5). Catalysed by cytidine deaminase: cdd (Q8852_01090).
  Cytidine => Uridine. Cytidine + H2O <=> Uridine + Ammonia (R01878, EC 3.5.4.5). Catalysed by cytidine deaminase: cdd.
  2',3'-Cyclic UMP => 3'-UMP. 2',3'-Cyclic UMP + H2O <=> 3'-UMP (R03538, EC 3.1.4.16). Catalysed by 2',3'-cyclic-nucleotide 2'-phosphodiesterase: Q8852_00970.
  2',3'-Cyclic CMP => 3'-CMP. 2',3'-Cyclic CMP + H2O <=> 3'-CMP (R03929, EC 3.1.4.16). Catalysed by 2',3'-cyclic-nucleotide 2'-phosphodiesterase: Q8852_00970.
